Pyrimidine biosynthesis in Sphingobacterium lactis DSM 22361

Genome GCF_011046555.1 (Bacteroidota); 9 of 10 orthologous groups present.

- PyrB, Asparta (COG0540; Hte carbamoyltransferase, catalytic subunit): G6N79_RS06660 (WP_103906896.1, 311 aa)
- AllB, Dihydroorotase (COG0044; EC 3.5.2.3): G6N79_RS14750 (WP_103905972.1, 421 aa), G6N79_RS17185 (WP_103905832.1, 444 aa)
  (S)-dihydroorotate + H2O = N-carbamoyl-L-aspartate + H(+)
- PyrD, Dihydroorotate dehydrogenase (COG0167; EC 1.3.5.2): G6N79_RS09675 (WP_103907298.1, 345 aa)
  (S)-dihydroorotate + a quinone = orotate + a quinol
- PyrE, Orotate phosphoribosyltransferase (COG0461; EC 2.4.2.10): G6N79_RS13720 (WP_103905188.1, 215 aa)
  orotidine 5'-phosphate + diphosphate = orotate + 5-phospho-alpha-D-ribose 1-diphosphate
- PyrF, Orotidine-5'-phosphate decarboxylase (COG0284; EC 4.1.1.23): G6N79_RS08635 (WP_103907875.1, 277 aa)
  orotidine 5'-phosphate + H(+) = UMP + CO2
- Adk, Adenylate kinase (COG0563; EC 2.7.4.3): G6N79_RS15485 (WP_103906108.1, 191 aa)
  AMP + ATP = 2 ADP
- PyrH, Uridylate kinase (COG0528; EC 2.7.4.22): G6N79_RS00835 (WP_103904722.1, 234 aa)
  UMP + ATP = UDP + ADP
- Ndk, Nucleoside diphosphate kinase (COG0105; EC 2.7.4.6): G6N79_RS04545 (WP_103905545.1, 139 aa)
  (1) a ribonucleoside 5'-diphosphate + ATP = a ribonucleoside 5'-triphosphate + ADP. (2) a 2'-deoxyribonucleoside 5'-diphosphate + ATP = a 2'-deoxyribonucleoside 5'-triphosphate + ADP
- PyrG, CTP synthase (UTP-ammonia lyase) (COG0504; EC 6.3.4.2): G6N79_RS17305 (WP_103905855.1, 536 aa)
  UTP + L-glutamine + ATP + H2O = CTP + L-glutamate + ADP + phosphate + 2 H(+)
Not found in this genome: PyrC (COG0418)
